Organism: Elstera cyanobacteriorum. Proteins placed by automatic annotation (unreviewed entries).

Sub-pathway: XMP from xanthine
Step 1 of 1: xanthine phosphoribosyltransferase (EC 2.4.2.22); hypoxanthine phosphoribosyltransferase (EC 2.4.2.8). Genes: gpt (CHR90_13245, A0A255XM15)
  XMP + diphosphate = xanthine + 5-phospho-alpha-D-ribose 1-diphosphate [RHEA:10800]
  GMP + diphosphate = guanine + 5-phospho-alpha-D-ribose 1-diphosphate [RHEA:25424]
  IMP + diphosphate = hypoxanthine + 5-phospho-alpha-D-ribose 1-diphosphate [RHEA:17973]

Pathway: XMP biosynthesis via salvage pathway (purine metabolism) in Elstera cyanobacteriorum.
